A KEGG organism pathway
Organism: Pedobacter sp. KBS0701 (Prokaryotes > Bacteria > Bacteroidota > Pedobacter)
Projected from a reference pathway through KEGG orthologs, so not all of it need apply to this organism.

Reactions
* beta-Alanine => Pantothenate. ATP + (R)-Pantoate + beta-Alanine <=> AMP + Diphosphate + Pantothenate (R02473, EC 6.3.2.1). Catalysed by pantoate--beta-alanine ligase: FFJ24_023350.
* L-Aspartate => beta-Alanine. L-Aspartate <=> beta-Alanine + CO2 (R00489, EC 4.1.1.11). Catalysed by aspartate 1-decarboxylase: FFJ24_023355.
* 3-Aminopropanal => beta-Alanine. 3-Aminopropanal + NAD+ + H2O <=> beta-Alanine + NADH + H+ (R00904, EC 1.2.1.3). Catalysed by aldehyde dehydrogenase (NAD+): FFJ24_022100.
* 4-Aminobutyraldehyde => 4-Aminobutanoate. 4-Aminobutyraldehyde + NAD+ + H2O <=> 4-Aminobutanoate + NADH + H+ (R02549, EC 1.2.1.3). Catalysed by aldehyde dehydrogenase (NAD+): FFJ24_022100.

Name of this pathway: beta-Alanine metabolism - Pedobacter sp. KBS0701
KEGG pathway pek00410
Class: Metabolism > Metabolism of other amino acids
